L-valine biosynthesis in Allosphingosinicella ginsenosidimutans

Class: Amino-acid biosynthesis. Proteins placed by automatic annotation (unreviewed entries).

Sub-pathway: L-valine from pyruvate
Step 1 of 4: acetolactate synthase (EC 2.2.1.6). Genes: FRZ32_11075 (A0A5C6TUT4)
  2 pyruvate + H(+) = (2S)-2-acetolactate + CO2 [RHEA:25249]
Step 2 of 4: ketol-acid reductoisomerase (NADP(+)) (EC 1.1.1.86); ketol-acid reductoisomerase [NAD(P)(+)] (EC 1.1.1.383). Genes: ilvC (FRZ32_11405, A0A5C6TVF0), ilvC (FRZ32_11070, A0A5C6TW49)
  (2R)-2,3-dihydroxy-3-methylbutanoate + NADP(+) = (2S)-2-acetolactate + NADPH + H(+) [RHEA:22068]
  (2R,3R)-2,3-dihydroxy-3-methylpentanoate + NADP(+) = (S)-2-ethyl-2-hydroxy-3-oxobutanoate + NADPH + H(+) [RHEA:13493]
Step 3 of 4: dihydroxy-acid dehydratase (EC 4.2.1.9). Genes: ilvD (FRZ32_11065, A0A5C6TVI7)
  (2R)-2,3-dihydroxy-3-methylbutanoate = 3-methyl-2-oxobutanoate + H2O [RHEA:24809]
  (2R,3R)-2,3-dihydroxy-3-methylpentanoate = (S)-3-methyl-2-oxopentanoate + H2O [RHEA:27694]
Step 4 of 4: branched-chain-amino-acid transaminase (EC 2.6.1.42). Genes: FRZ32_01195 (A0A5C6TQ66)
  L-isoleucine + 2-oxoglutarate = (S)-3-methyl-2-oxopentanoate + L-glutamate [RHEA:24801]
  L-leucine + 2-oxoglutarate = 4-methyl-2-oxopentanoate + L-glutamate [RHEA:18321]
  L-valine + 2-oxoglutarate = 3-methyl-2-oxobutanoate + L-glutamate [RHEA:24813]
